# Cationic antimicrobial peptide (CAMP) resistance - Liquorilactobacillus nagelii
KEGG pathway lng01503
Organism: Liquorilactobacillus nagelii (Prokaryotes > Bacteria > Bacilli > Liquorilactobacillus)
Projected from a reference pathway through KEGG orthologs, so not all of it need apply to this organism.
Class: Human Diseases > Drug resistance: antimicrobial

## Interactions and regulation (reference wiring, genes placed by orthology)
  Key: -> activation, -| inhibition, => induced expression, =| repressed expression, --- binding, -+- dissociation, ..> indirect effect, -/- lost interaction, ... state change.
  BSQ50_08730 [dltD] --- BSQ50_08720 [dltB]
  BSQ50_08725 [dltC] --- D-Alanine

## Genes
  BSQ50_06480: N-acetylmuramoyl-L-alanine amidase [K01448; EC 3.5.1.28]
  BSQ50_00125: serine protease [K04771; EC 3.4.21.107]
  BSQ50_08715: D-alanine--poly(phosphoribitol) ligase subunit 1 [K03367; EC 6.1.1.13]
  BSQ50_08720: D-alanyl-lipoteichoic acid biosynthesis protein DltB [K03739]
  BSQ50_08725: D-alanine--poly(phosphoribitol) ligase subunit 2 [K14188; EC 6.1.1.13]
  BSQ50_08730: D-alanyl-lipoteichoic acid biosynthesis protein DltD [K03740]
  BSQ50_02205: hypothetical protein [K14205; EC 2.3.2.3]
